Organism: Hallerella succinigenes. Proteins placed by automatic annotation (unreviewed entries).

Other members. Genes: BGX16_2614 (A0A2M9AA65)

Pathway: xylan degradation (glycan degradation) in Hallerella succinigenes.
